Aminoacyl-tRNA biosynthesis - Coxiella mudrowiae
KEGG pathway cey00970
Organism: Coxiella mudrowiae (Prokaryotes > Bacteria > other Gammaproteobacteria > Coxiella)
Genes are placed on KEGG's reference pathway by orthology. The organism may not use every step.
Class: Genetic Information Processing > Translation

## Reactions
- L-Tyrosine => L-Tyrosyl-tRNA(Tyr). ATP + L-Tyrosine + tRNA(Tyr) <=> AMP + Diphosphate + L-Tyrosyl-tRNA(Tyr) (R02918, EC 6.1.1.1). Catalysed by tyrosyl-tRNA synthetase: tyrS (CleRT_13950).
- L-Alanine => L-Alanyl-tRNA. ATP + L-Alanine + tRNA(Ala) <=> AMP + Diphosphate + L-Alanyl-tRNA (R03038, EC 6.1.1.7). Catalysed by alanyl-tRNA synthetase: alaS (CleRT_10060).
- L-Arginine => L-Arginyl-tRNA(Arg). ATP + L-Arginine + tRNA(Arg) <=> AMP + Diphosphate + L-Arginyl-tRNA(Arg) (R03646, EC 6.1.1.19). Catalysed by arginyl-tRNA synthetase: argS (CleRT_15370).
- L-Asparaginyl-tRNA(Asn) => L-Aspartyl-tRNA(Asn). L-Asparaginyl-tRNA(Asn) + L-Glutamate + Orthophosphate + ADP <=> L-Aspartyl-tRNA(Asn) + L-Glutamine + ATP + H2O (R04212, EC 6.3.5.6). Catalysed by aspartyl-tRNA(Asn)/glutamyl-tRNA(Gln) amidotransferase subunit A: gatA (CleRT_03490); aspartyl-tRNA(Asn)/glutamyl-tRNA(Gln) amidotransferase subunit B: gatB (CleRT_03480); aspartyl-tRNA(Asn)/glutamyl-tRNA(Gln) amidotransferase subunit C: gatC (CleRT_03500).
- L-Cysteine => L-Cysteinyl-tRNA(Cys). ATP + L-Cysteine + tRNA(Cys) <=> AMP + Diphosphate + L-Cysteinyl-tRNA(Cys) (R03650, EC 6.1.1.16). Catalysed by cysteinyl-tRNA synthetase: cysS (CleRT_03320).
- L-Glutamate => L-Glutamyl-tRNA(Gln). ATP + L-Glutamate + tRNA(Gln) <=> AMP + Diphosphate + L-Glutamyl-tRNA(Gln) (R03651, EC 6.1.1.24). Catalysed by nondiscriminating glutamyl-tRNA synthetase: gltX (CleRT_03310).
- Glutaminyl-tRNA => L-Glutamyl-tRNA(Gln). Glutaminyl-tRNA + L-Glutamate + Orthophosphate + ADP <=> L-Glutamyl-tRNA(Gln) + L-Glutamine + ATP + H2O (R03905, EC 6.3.5.7). Catalysed by aspartyl-tRNA(Asn)/glutamyl-tRNA(Gln) amidotransferase subunit A: gatA; aspartyl-tRNA(Asn)/glutamyl-tRNA(Gln) amidotransferase subunit B: gatB; aspartyl-tRNA(Asn)/glutamyl-tRNA(Gln) amidotransferase subunit C: gatC.
- Glycine => Glycyl-tRNA(Gly). ATP + Glycine + tRNA(Gly) <=> AMP + Diphosphate + Glycyl-tRNA(Gly) (R03654, EC 6.1.1.14). Catalysed by glycyl-tRNA synthetase alpha chain: glyQ (CleRT_00170); glycyl-tRNA synthetase beta chain: glyS (CleRT_00180).
- L-Histidine => L-Histidyl-tRNA(His). ATP + L-Histidine + tRNA(His) <=> AMP + Diphosphate + L-Histidyl-tRNA(His) (R03655, EC 6.1.1.21). Catalysed by histidyl-tRNA synthetase: hisS (CleRT_11540).
- L-Isoleucine => L-Isoleucyl-tRNA(Ile). ATP + L-Isoleucine + tRNA(Ile) <=> AMP + Diphosphate + L-Isoleucyl-tRNA(Ile) (R03656, EC 6.1.1.5). Catalysed by isoleucyl-tRNA synthetase: ileS (CleRT_12460).
- L-Leucine => L-Leucyl-tRNA. ATP + L-Leucine + tRNA(Leu) <=> AMP + Diphosphate + L-Leucyl-tRNA (R03657, EC 6.1.1.4). Catalysed by leucyl-tRNA synthetase: leuS (CleRT_07750).
- L-Lysine => L-Lysyl-tRNA. ATP + L-Lysine + tRNA(Lys) <=> AMP + Diphosphate + L-Lysyl-tRNA (R03658, EC 6.1.1.6). Catalysed by lysyl-tRNA synthetase, class II: lysS (CleRT_12320).
- L-Methionine => L-Methionyl-tRNA. ATP + L-Methionine + tRNA(Met) <=> AMP + Diphosphate + L-Methionyl-tRNA (R03659, EC 6.1.1.10). Catalysed by methionyl-tRNA synthetase: metG (CleRT_02180).
- L-Methionyl-tRNA + 10-Formyltetrahydrofolate <=> Tetrahydrofolate + N-Formylmethionyl-tRNA (R03940, EC 2.1.2.9). Catalysed by methionyl-tRNA formyltransferase: fmt (CleRT_15270).
- L-Phenylalanine => L-Phenylalanyl-tRNA(Phe). ATP + L-Phenylalanine + tRNA(Phe) <=> AMP + Diphosphate + L-Phenylalanyl-tRNA(Phe) (R03660, EC 6.1.1.20). Catalysed by phenylalanyl-tRNA synthetase alpha chain: pheS (CleRT_05440), pheS (CleRT_06880); phenylalanyl-tRNA synthetase beta chain: pheT (CleRT_05450), pheT (CleRT_06890).
- L-Proline => L-Prolyl-tRNA(Pro). ATP + L-Proline + tRNA(Pro) <=> AMP + Diphosphate + L-Prolyl-tRNA(Pro) (R03661, EC 6.1.1.15). Catalysed by prolyl-tRNA synthetase: proS (CleRT_14720).
- L-Serine => L-Seryl-tRNA(Ser). ATP + L-Serine + tRNA(Ser) <=> AMP + Diphosphate + L-Seryl-tRNA(Ser) (R03662, EC 6.1.1.11). Catalysed by seryl-tRNA synthetase: serS (CleRT_08350).
- L-Threonine => L-Threonyl-tRNA(Thr). ATP + L-Threonine + tRNA(Thr) <=> AMP + Diphosphate + L-Threonyl-tRNA(Thr) (R03663, EC 6.1.1.3). Catalysed by threonyl-tRNA synthetase: thrS (CleRT_05400), thrS (CleRT_06840).
- L-Tryptophan => L-Tryptophanyl-tRNA(Trp). ATP + L-Tryptophan + tRNA(Trp) <=> AMP + Diphosphate + L-Tryptophanyl-tRNA(Trp) (R03664, EC 6.1.1.2). Catalysed by tryptophanyl-tRNA synthetase: trpS (CleRT_15640).
- L-Valine => L-Valyl-tRNA(Val). ATP + L-Valine + tRNA(Val) <=> AMP + Diphosphate + L-Valyl-tRNA(Val) (R03665, EC 6.1.1.9). Catalysed by valyl-tRNA synthetase: valS (CleRT_10870).
- L-Aspartate => L-Aspartyl-tRNA(Asp). tRNA(Asp) + L-Aspartate + ATP <=> L-Aspartyl-tRNA(Asp) + Diphosphate + AMP (R05577, EC 6.1.1.12). Catalysed by aspartyl-tRNA synthetase: aspS (CleRT_02920).
- L-Glutamate => L-Glutamyl-tRNA(Glu). tRNA(Glu) + L-Glutamate + ATP <=> L-Glutamyl-tRNA(Glu) + Diphosphate + AMP (R05578, EC 6.1.1.17, 6.1.1.24). Catalysed by glutamyl-tRNA synthetase: gltX2 (CleRT_13840); nondiscriminating glutamyl-tRNA synthetase: gltX.
- L-Serine => L-Seryl-tRNA(Sec). ATP + L-Serine + tRNA(Sec) <=> AMP + Diphosphate + L-Seryl-tRNA(Sec) (R08218, EC 6.1.1.11). Catalysed by seryl-tRNA synthetase: serS.

## Other genes on the map
- CleRT_t045: tRNA-Ala [K14218]
- CleRT_t010: tRNA-Arg [K14219]
- CleRT_t018: tRNA-Arg [K14219]
- CleRT_t030: tRNA-Arg [K14219]
- CleRT_t031: tRNA-Arg [K14219]
- CleRT_t032: tRNA-Arg [K14219]
- CleRT_t024: tRNA-Asn [K14220]
- CleRT_t005: tRNA-Asp [K14221]
- CleRT_t034: tRNA-Cys [K14222]
- CleRT_t002: tRNA-Gln [K14223]
- CleRT_t039: tRNA-Glu [K14224]
- CleRT_t048: tRNA-Glu [K14224]
- CleRT_t027: tRNA-Gly [K14225]
- CleRT_t028: tRNA-Gly [K14225]
- CleRT_t042: tRNA-Gly [K14225]
- CleRT_t011: tRNA-His [K14226]
- CleRT_t019: tRNA-His [K14226]
- CleRT_t046: tRNA-Ile [K14227]
- CleRT_t006: tRNA-Leu [K14228]
- CleRT_t013: tRNA-Leu [K14228]
- CleRT_t021: tRNA-Leu [K14228]
- CleRT_t033: tRNA-Leu [K14228]
- CleRT_t035: tRNA-Leu [K14228]
- CleRT_t037: tRNA-Leu [K14228]
- CleRT_t012: tRNA-Lys [K14229]
- CleRT_t020: tRNA-Lys [K14229]
- CleRT_t038: tRNA-Lys [K14229]
- CleRT_t001: tRNA-Met [K14230]
- CleRT_t003: tRNA-Met [K14230]
- CleRT_t007: tRNA-Met [K14230]
- CleRT_t029: tRNA-Phe [K14231]
- CleRT_t009: tRNA-Pro [K14232]
- CleRT_t015: tRNA-Pro [K14232]
- CleRT_t017: tRNA-Pro [K14232]
- CleRT_t023: tRNA-Pro [K14232]
- CleRT_t008: tRNA-Ser [K14233]
- CleRT_t016: tRNA-Ser [K14233]
- CleRT_t025: tRNA-Ser [K14233]
- CleRT_t026: tRNA-Ser [K14233]
- CleRT_t036: tRNA-Ser [K14233]
- CleRT_t041: tRNA-Thr [K14234]
- CleRT_t044: tRNA-Thr [K14234]
- CleRT_t047: tRNA-Thr [K14234]
- CleRT_t040: tRNA-Trp [K14235]
- CleRT_t043: tRNA-Tyr [K14236]
- CleRT_t004: tRNA-Val [K14237]
- CleRT_t014: tRNA-Val [K14237]
- CleRT_t022: tRNA-Val [K14237]
